MapMan bin: Cytoskeleton organisation > microtubular network > alpha-beta-Tubulin heterodimer > component beta-Tubulin
Species: Brassica rapa
Database: MapMan bin assignment (PLAZA 5.0)
Identifier: 20.1.1.2
Parent bin: Cytoskeleton organisation > microtubular network > alpha-beta-Tubulin heterodimer

Genes assigned to this bin (16):
- BraA01t01175Z
- BraA01t02515Z
- BraA02t07874Z
- BraA03t14329Z
- BraA04t17799Z
- BraA05t20034Z
- BraA05t20498Z
- BraA06t25143Z
- BraA06t25646Z
- BraA06t25894Z
- BraA06t26394Z
- BraA06t27599Z
- BraA07t31665Z
- BraA08t33479Z
- BraA09t37705Z
- BraA10t44621Z
